Protoheme biosynthesis in Candidatus Ruthia magnifica str. Cm (Calyptogena magnifica)

Class: Porphyrin-containing compound metabolism. Proteins placed by automatic annotation (unreviewed entries).

Sub-pathway: protoheme from protoporphyrin-IX
Step 1 of 1: protoporphyrin ferrochelatase (EC 4.98.1.1); coproporphyrin ferrochelatase (EC 4.99.1.9). Genes: hemH (Rmag_0522, A1AWG9)
  heme b + 2 H(+) = protoporphyrin IX + Fe(2+) [RHEA:22584]
  Fe-coproporphyrin III + 2 H(+) = coproporphyrin III + Fe(2+) [RHEA:49572]
